Upstream protein: Aqp2
Organism: Rattus norvegicus (translated from human by orthology)
Modification: phosphorylation
Evidence: text mining, prediction, high-throughput screens or automatic expansion of pathway diagrams; not curated as such by hand; the effect may be indirect

Proteins and sites reported downstream:
Aqp2: Ser256 [REACH, Sparser; PMID 14605277, 19209902, 26903868]; Ser261 [REACH, Sparser; PMID 21148409, 32295252]